(S)-3-hydroxy-3-methylglutaryl-CoA degradation in Cristinia sonorae

Class: Metabolic intermediate metabolism. Proteins placed by automatic annotation (unreviewed entries).

Sub-pathway: acetoacetate from (S)-3-hydroxy-3-methylglutaryl-CoA
Step 1 of 1: hydroxymethylglutaryl-CoA lyase (EC 4.1.3.4). Genes: BXZ70DRAFT_943894 (A0A8K0UKQ8)
  (3S)-3-hydroxy-3-methylglutaryl-CoA = acetoacetate + acetyl-CoA [RHEA:24404]
